N-acetylmuramate degradation in Pedobacter chitinilyticus

Class: Amino-sugar metabolism. Proteins placed by automatic annotation (unreviewed entries).

Member: N-acetylmuramic acid 6-phosphate etherase (EC 4.2.1.126). Genes: murQ (DPV69_14090, A0A3S3STR9)
  N-acetyl-D-muramate 6-phosphate + H2O = N-acetyl-D-glucosamine 6-phosphate + (R)-lactate [RHEA:26410]
